Pathway: Riboflavin metabolism - Candidatus Njordibacter sp. Uisw_002
KEGG pathway njo00740
Organism: Candidatus Njordibacter sp. Uisw_002 (Prokaryotes > Bacteria > other Gammaproteobacteria > Njordibacter)
Derived from the reference map by orthology, which does not show that the pathway is active here.
Only part of this genome's gene assignments is listed here.
Class: Metabolism > Metabolism of cofactors and vitamins

[Riboflavin biosynthesis, plants and bacteria, GTP => riboflavin/FMN/FAD (module M00125, partly present)]
Step 1: GTP => 2,5-Diamino-6-(5-phospho-D-ribosylamino)pyrimidin-4(3H)-one. GTP + 4 H2O <=> Formate + 2,5-Diamino-6-(5-phospho-D-ribosylamino)pyrimidin-4(3H)-one + 2 Orthophosphate (R00425, EC 3.5.4.25). Catalysed by GTP cyclohydrolase II: ribA (ABXT42_01290); 3,4-dihydroxy 2-butanone 4-phosphate synthase / GTP cyclohydrolase II: ribBA (ABXT42_11400).
Step 2: 2,5-Diamino-6-(5-phospho-D-ribosylamino)pyrimidin-4(3H)-one => 5-Amino-6-(5'-phosphoribosylamino)uracil. 2,5-Diamino-6-(5-phospho-D-ribosylamino)pyrimidin-4(3H)-one + H2O <=> 5-Amino-6-(5'-phosphoribosylamino)uracil + Ammonia (R03459, EC 3.5.4.26). Catalysed by diaminohydroxyphosphoribosylaminopyrimidine deaminase / 5-amino-6-(5-phosphoribosylamino)uracil reductase: ribD (ABXT42_11405).
Step 3: 5-Amino-6-(5'-phosphoribosylamino)uracil => 5-Amino-6-(5'-phospho-D-ribitylamino)uracil. 5-Amino-6-(5'-phospho-D-ribitylamino)uracil + NADP+ <=> 5-Amino-6-(5'-phosphoribosylamino)uracil + NADPH + H+ (R03458, EC 1.1.1.193). Catalysed by diaminohydroxyphosphoribosylaminopyrimidine deaminase / 5-amino-6-(5-phosphoribosylamino)uracil reductase: ribD.
Step 4: 5-Amino-6-(5'-phospho-D-ribitylamino)uracil => 5-Amino-6-(1-D-ribitylamino)uracil. 5-Amino-6-(5'-phospho-D-ribitylamino)uracil + H2O <=> 5-Amino-6-(1-D-ribitylamino)uracil + Orthophosphate (R07280, EC 3.1.3.104). Catalysed by FMN hydrolase / 5-amino-6-(5-phospho-D-ribitylamino)uracil phosphatase: ABXT42_00385.
Step 5: New starting compound: D-Ribulose 5-phosphate => L-3,4-Dihydroxybutan-2-one 4-phosphate. D-Ribulose 5-phosphate <=> L-3,4-Dihydroxybutan-2-one 4-phosphate + Formate (R07281, EC 4.1.99.12). Catalysed by 3,4-dihydroxy 2-butanone 4-phosphate synthase / GTP cyclohydrolase II: ribBA.
Step 6: 5-Amino-6-(1-D-ribitylamino)uracil + L-3,4-Dihydroxybutan-2-one 4-phosphate => 6,7-Dimethyl-8-(D-ribityl)lumazine. 5-Amino-6-(1-D-ribitylamino)uracil + L-3,4-Dihydroxybutan-2-one 4-phosphate <=> 6,7-Dimethyl-8-(D-ribityl)lumazine + 2 H2O + Orthophosphate (R04457, EC 2.5.1.78). Catalysed by 6,7-dimethyl-8-ribityllumazine synthase: ribE (ABXT42_11395).
Step 7: 6,7-Dimethyl-8-(D-ribityl)lumazine => Riboflavin. 2 6,7-Dimethyl-8-(D-ribityl)lumazine <=> Riboflavin + 5-Amino-6-(1-D-ribitylamino)uracil (R00066, EC 2.5.1.9). Catalysed by riboflavin synthase: ABXT42_06885.
Step 8: Riboflavin => FMN. ATP + Riboflavin <=> ADP + FMN (R00549, EC 2.7.1.26). Catalysed by riboflavin kinase / FMN adenylyltransferase: ribF (ABXT42_02010).
Step 9: FMN => FAD. ATP + FMN <=> Diphosphate + FAD (R00161, EC 2.7.7.2). Catalysed by riboflavin kinase / FMN adenylyltransferase: ribF.

[Further reactions]
* FMN => Riboflavin. FMN + H2O <=> Riboflavin + Orthophosphate (R00548, EC 3.1.3.102). Catalysed by FMN hydrolase / 5-amino-6-(5-phospho-D-ribitylamino)uracil phosphatase: ABXT42_00385.
* FMN => Reduced FMN. Reduced FMN + NAD+ <=> FMN + NADH + H+ (R05705, EC 1.5.1.36). Catalysed by 4-hydroxyphenylacetate 3-hydroxylase, reductase component: ABXT42_07155.
* Dimethylallyl phosphate + Reduced FMN => Prenylated FMNH2. Dimethylallyl phosphate + Reduced FMN <=> Prenylated FMNH2 + Orthophosphate (R11225, EC 2.5.1.129). Catalysed by flavin prenyltransferase: ABXT42_08770.
* FMN => Reduced FMN. Reduced FMN + NADP+ <=> FMN + NADPH + H+ (R05706, EC 1.5.1.38). Catalysed by FMN reductase (NADPH): nfsA (ABXT42_03150).
* Riboflavin => Reduced riboflavin. Reduced riboflavin + NAD+ <=> Riboflavin + NADH + H+ (R09750, EC 1.5.1.36). Catalysed by 4-hydroxyphenylacetate 3-hydroxylase, reductase component: ABXT42_07155.
* FAD => FADH2. FADH2 + NAD+ <=> FAD + NADH + H+ (R09748, EC 1.5.1.36). Catalysed by 4-hydroxyphenylacetate 3-hydroxylase, reductase component: ABXT42_07155.
* Dimethylallyl diphosphate => Dimethylallyl phosphate. Dimethylallyl diphosphate + H2O <=> Dimethylallyl phosphate + Orthophosphate (R12896, EC 3.6.1.-). Catalysed by ADP-ribose diphosphatase: ABXT42_10400.
* Prenol => Dimethylallyl phosphate. Prenol + ATP <=> Dimethylallyl phosphate + ADP (R12897, EC 2.7.1.-). Catalysed by hydroxyethylthiazole kinase: ABXT42_06580.
